Protoheme biosynthesis in Verminephrobacter eiseniae EF01-2

Class: Porphyrin-containing compound metabolism. Proteins placed by automatic annotation (unreviewed entries).

Sub-pathway: protoheme from protoporphyrin-IX
Step 1 of 1: protoporphyrin ferrochelatase (EC 4.98.1.1); coproporphyrin ferrochelatase (EC 4.99.1.9). Genes: hemH (Veis_1574, A1WI76)
  heme b + 2 H(+) = protoporphyrin IX + Fe(2+) [RHEA:22584]
  Fe-coproporphyrin III + 2 H(+) = coproporphyrin III + Fe(2+) [RHEA:49572]
